# Protein homeostasis > ubiquitin-proteasome system > 26S proteasome > 19S regulatory particle > non-ATPase components > regulatory component RPN11

Organism: Triticum dicoccoides
Source: MapMan bin assignment (PLAZA 5.0)

Genes assigned to this bin (5):
LOC119267945 TRIDC1AG035720 TRIDC7AG058000 TRIDC7BG050580 LOC119275810

Identifier: 19.2.5.2.2.10
Parent bin: Protein homeostasis > ubiquitin-proteasome system > 26S proteasome > 19S regulatory particle > non-ATPase components
